# 941764 targets

Organism: Arabidopsis lyrata
Source: PlantRegMap
Method: promoter motif matches that lie in conserved elements or pass the FunTFBS conservation filter

Targets with a functional binding site (FunTFBS) (34):
890803, 342773, 489011, 478998, 481183, 492525, 929155, 471592, 925331, 355742, 488264, 313733, 321210, 943408, 917744, 472744, 921875, 492527, 492071, 480966, 907315, 470787, 925982, 346776, 908764,
491711, 492344, 492743, 328916, 472743, 940152, 932480, 947925, 492580

Targets with a motif in a conserved element (177):
476358, 910550, 495371, 496856, 486298, 920637, 919007, 493966, 489351, 922143, 478716, 480767, 477606, 927298, 907482, 477320, 359111, 936437, 949470, 339044, 492309, 470078, 342019, 902294, 917356,
895385, 485726, 325029, 353047, 490649, 486851, 902782, 325492, 934020, 919193, 925020, 494662, 481313, 476652, 490234, 333988, 941601, 486871, 493877, 477722, 924110, 920636, 930537, 901965, 492335,
497327, 484210, 491325, 353015, 925651, 943368, 491777, 478479, 492332, 949151, 344577, 928947, 325400, 478263, 487669, 331925, 317260, 896503, 472395, 951330, 918162, 931996, 951588, 472791, 946947,
312165, 485946, 344803, 496468, 940873, 331617, 917298, 923516, 494572, 494587, 488236, 477605, 322367, 938953, 495224, 322499, 488214, 479290, 473144, 316181, 470358, 482166, 935078, 473063, 891504,
928879, 918548, 950979, 480978, 486560, 495139, 483770, 471258, 920458, 931998, 935724, 935107, 473308, 940033, 933950, 492773, 944763, 942350, 921743, 477797, 358775, 315017, 476011, 477207, 894518,
928998, 890115, 347425, 311505, 494828, 932970, 928595, 943075, 492772, 351649, 907544, 485748, 490561, 939938, 478046, 479112, 483640, 496979, 919275, 488753, 331197, 480014, 340899, 924517, 486872,
478434, 943574, 927565, 490461, 942536, 931005, 478059, 477345, 923618, 477244, 477520, 477198, 471135, 481137, 919008, 890798, 472147, 481693, 938914, 484769, 488483, 336483, 492225, 931988, 930996,
346639, 488854
